DUMP biosynthesis in Nocardioides cavernae

Class: Pyrimidine metabolism. Proteins placed by automatic annotation (unreviewed entries).

Sub-pathway: dUMP from dCTP
Step 1 of 1: dCTP deaminase (dUMP-forming) (EC 3.5.4.30). Genes: dcd (F4692_001710, A0A7Y9H256)
  dCTP + 2 H2O = dUMP + NH4(+) + diphosphate [RHEA:19205]

Sub-pathway: dUMP from dCTP (dUTP route)
Step 2 of 2: dUTP diphosphatase (EC 3.6.1.23). Genes: dut (F4692_003077, A0A7Y9KTT6)
  dUTP + H2O = dUMP + diphosphate + H(+) [RHEA:10248]
